Organism: Alicyclobacillus sacchari. Proteins placed by automatic annotation (unreviewed entries).

Sub-pathway: L-valine from pyruvate
Step 1 of 4: acetolactate synthase (EC 2.2.1.6). Genes: C7445_101174 (A0A4R8LU57), C7445_101175 (A0A4R8LWJ4)
  2 pyruvate + H(+) = (2S)-2-acetolactate + CO2 [RHEA:25249]
Step 2 of 4: ketol-acid reductoisomerase (NADP(+)) (EC 1.1.1.86); ketol-acid reductoisomerase [NAD(P)(+)] (EC 1.1.1.383). Genes: ilvC (C7445_101173, A0A4R8LTW5)
  (2R)-2,3-dihydroxy-3-methylbutanoate + NADP(+) = (2S)-2-acetolactate + NADPH + H(+) [RHEA:22068]
  (2R,3R)-2,3-dihydroxy-3-methylpentanoate + NADP(+) = (S)-2-ethyl-2-hydroxy-3-oxobutanoate + NADPH + H(+) [RHEA:13493]
Step 3 of 4: dihydroxy-acid dehydratase (EC 4.2.1.9). Genes: ilvD (C7445_101176, A0A4R8LWV2)
  (2R,3R)-2,3-dihydroxy-3-methylpentanoate = (S)-3-methyl-2-oxopentanoate + H2O [RHEA:27694]
  (2R)-2,3-dihydroxy-3-methylbutanoate = 3-methyl-2-oxobutanoate + H2O [RHEA:24809]
Step 4 of 4: branched-chain-amino-acid transaminase (EC 2.6.1.42). Genes: ilvE (C7445_101177, A0A4R8LWJ7)
  L-leucine + 2-oxoglutarate = 4-methyl-2-oxopentanoate + L-glutamate [RHEA:18321]
  L-valine + 2-oxoglutarate = 3-methyl-2-oxobutanoate + L-glutamate [RHEA:24813]
  L-isoleucine + 2-oxoglutarate = (S)-3-methyl-2-oxopentanoate + L-glutamate [RHEA:24801]

Pathway: L-valine biosynthesis (amino-acid biosynthesis) in Alicyclobacillus sacchari.
